Pathway: Glycerolipid metabolism - Campylobacter upsaliensis
KEGG pathway cux00561
Organism: Campylobacter upsaliensis (Prokaryotes > Bacteria > Campylobacterota > Campylobacter)
Genes are placed on KEGG's reference pathway by orthology. The organism may not use every step.
Class: Metabolism > Lipid metabolism

## Reactions
1-Acyl-sn-glycerol 3-phosphate => Phosphatidate. Phosphatidate + CoA <=> 1-Acyl-sn-glycerol 3-phosphate + Acyl-CoA (R02241, EC 2.3.1.51). Catalysed by 1-acyl-sn-glycerol-3-phosphate acyltransferase: plsC (CUP3940_0273).
Acyl phosphate + sn-Glycerol 3-phosphate => 1-Acyl-sn-glycerol 3-phosphate. Acyl phosphate + sn-Glycerol 3-phosphate <=> 1-Acyl-sn-glycerol 3-phosphate + Orthophosphate (R12241, EC 2.3.1.275). Catalysed by acyl phosphate:glycerol-3-phosphate acyltransferase: plsY (CUP3940_0929).
1,2-Diacyl-sn-glycerol => Phosphatidate. ATP + 1,2-Diacyl-sn-glycerol <=> ADP + Phosphatidate (R02240, EC 2.7.1.107). Catalysed by diacylglycerol kinase (ATP): dgkA (CUP3940_0157).
Glycerol <=> D-Glyceraldehyde. Glycerol + NADP+ <=> D-Glyceraldehyde + NADPH + H+ (R01041, EC 1.1.1.2). Catalysed by alcohol dehydrogenase (NADP+): CUP3940_0110.
Acyl-[acyl-carrier protein] => Acyl phosphate. Acyl-[acyl-carrier protein] + Orthophosphate <=> Acyl phosphate + Acyl-carrier protein (R12240, EC 2.3.1.274). Catalysed by phosphate acyltransferase: plsX (CUP3940_1088).
